PpGpp biosynthesis in Yimella lutea

Class: Purine metabolism. Proteins placed by automatic annotation (unreviewed entries).

Sub-pathway: ppGpp from GTP
Step 1 of 2: GTP diphosphokinase (EC 2.7.6.5). Genes: FB459_1825 (A0A542EGB7)
  GTP + ATP = guanosine 3'-diphosphate 5'-triphosphate + AMP [RHEA:22088]
